Protoporphyrin-IX biosynthesis in Pseudidiomarina woesei

Class: Porphyrin-containing compound metabolism. Proteins placed by automatic annotation (unreviewed entries).

Sub-pathway: 5-aminolevulinate from L-glutamyl-tRNA(Glu)
Step 1 of 2: glutamyl-tRNA reductase (EC 1.2.1.70). Genes: hemA (Ga0061064_0555, A0A0K6GXW3)
  (S)-4-amino-5-oxopentanoate + tRNA(Glu) + NADP(+) = L-glutamyl-tRNA(Glu) + NADPH + H(+) [RHEA:12344]
Step 2 of 2: glutamate-1-semialdehyde 2,1-aminomutase (EC 5.4.3.8). Genes: hemL (Ga0061064_2018, A0A0K6HB38)
  (S)-4-amino-5-oxopentanoate = 5-aminolevulinate [RHEA:14265]

Sub-pathway: coproporphyrinogen-III from 5-aminolevulinate
Step 1 of 4: porphobilinogen synthase (EC 4.2.1.24). Genes: Ga0061064_1275 (A0A0K6H3U9)
  2 5-aminolevulinate = porphobilinogen + 2 H2O + H(+) [RHEA:24064]
Step 2 of 4: hydroxymethylbilane synthase (EC 2.5.1.61). Genes: hemC (Ga0061064_1469, A0A0K6H5N3)
  4 porphobilinogen + H2O = hydroxymethylbilane + 4 NH4(+) [RHEA:13185]
Step 3 of 4: uroporphyrinogen-III synthase (EC 4.2.1.75). Genes: Ga0061064_1470 (A0A0K6H641)
  hydroxymethylbilane = uroporphyrinogen III + H2O [RHEA:18965]
Step 4 of 4: uroporphyrinogen decarboxylase (EC 4.1.1.37). Genes: hemE (Ga0061064_1217, A0A0K6H3A5)
  uroporphyrinogen III + 4 H(+) = coproporphyrinogen III + 4 CO2 [RHEA:19865]

Sub-pathway: protoporphyrinogen-IX from coproporphyrinogen-III (AdoMet route)
Step 1 of 1: coproporphyrinogen dehydrogenase (EC 1.3.98.3). Genes: Ga0061064_1440 (A0A0K6H650)
  coproporphyrinogen III + 2 S-adenosyl-L-methionine = protoporphyrinogen IX + 2 5'-deoxyadenosine + 2 L-methionine + 2 CO2 [RHEA:15425]

Sub-pathway: protoporphyrinogen-IX from coproporphyrinogen-III (O2 route)
Step 1 of 1: coproporphyrinogen oxidase (EC 1.3.3.3). Genes: hemF (Ga0061064_1814, A0A0K6H9F6)
  coproporphyrinogen III + O2 + 2 H(+) = protoporphyrinogen IX + 2 CO2 + 2 H2O [RHEA:18257]

Sub-pathway: protoporphyrin-IX from protoporphyrinogen-IX
Step 1 of 1. Genes: Ga0061064_2016 (A0A0K6HAR3)
  protoporphyrinogen IX + 3 A = protoporphyrin IX + 3 AH2 [RHEA:62000]
